D-alanine biosynthesis in Ferrithrix thermotolerans DSM 19514

Class: Amino-acid biosynthesis. Proteins placed by automatic annotation (unreviewed entries).

Sub-pathway: D-alanine from L-alanine
Step 1 of 1: alanine racemase (EC 5.1.1.1). Genes: SAMN02745225_00397 (A0A1M4SV05)
  L-alanine = D-alanine [RHEA:20249]
